Triacylglycerol degradation in Gopherus evgoodei

Class: Glycerolipid metabolism. Proteins placed by automatic annotation (unreviewed entries).

Member: triacylglycerol lipase (EC 3.1.1.3); hormone-sensitive lipase (EC 3.1.1.79). Genes: LIPE (A0A8C4YHP2)
  a triacylglycerol + H2O = a diacylglycerol + a fatty acid + H(+) [RHEA:12044]
  1-(9Z-octadecenoyl)-glycerol + H2O = glycerol + (9Z)-octadecenoate + H(+) [RHEA:38487]
  1,2,3-tri-(9Z-octadecenoyl)-glycerol + H2O = di-(9Z)-octadecenoylglycerol + (9Z)-octadecenoate + H(+) [RHEA:38575]
  1,2-di-(9Z-octadecenoyl)-glycerol + (9Z)-octadecenoate + H(+) = 1,2,3-tri-(9Z-octadecenoyl)-glycerol + H2O [RHEA:38379]
  2-(9Z-octadecenoyl)-glycerol + H2O = glycerol + (9Z)-octadecenoate + H(+) [RHEA:38491]
  2-(5Z,8Z,11Z,14Z-eicosatetraenoyl)-glycerol + H2O = glycerol + (5Z,8Z,11Z,14Z)-eicosatetraenoate + H(+) [RHEA:26132]
  all-trans-retinyl hexadecanoate + H2O = all-trans-retinol + hexadecanoate + H(+) [RHEA:13933]
  a diacylglycerol + H2O = a monoacylglycerol + a fatty acid + H(+) [RHEA:32731]
  1,2-di-(9Z-octadecenoyl)-sn-glycerol + H2O = (9Z-octadecenoyl)-glycerol + (9Z)-octadecenoate + H(+) [RHEA:39935]
  2,3-di-(9Z)-octadecenoyl-sn-glycerol + H2O = 2-(9Z-octadecenoyl)-glycerol + (9Z)-octadecenoate + H(+) [RHEA:38383]
  1,2-di-(9Z-octadecenoyl)-glycerol + H2O = 2-(9Z-octadecenoyl)-glycerol + (9Z)-octadecenoate + H(+) [RHEA:38659]
  cholesteryl (9Z-octadecenoate) + H2O = cholesterol + (9Z)-octadecenoate + H(+) [RHEA:33875]
  1,3-di-(9Z-octadecenoyl)-glycerol + H2O = 1-(9Z-octadecenoyl)-glycerol + (9Z)-octadecenoate + H(+) [RHEA:39939]
  1-O-hexadecyl-2-acetyl-sn-glycerol + H2O = 1-O-hexadecyl-sn-glycerol + acetate + H(+) [RHEA:38563]
  1,2-di-(9Z-octadecenoyl)-glycerol + H2O = (9Z-octadecenoyl)-glycerol + (9Z)-octadecenoate + H(+) [RHEA:38455]
  a monoacylglycerol + H2O = glycerol + a fatty acid + H(+) [RHEA:15245]
